Pathway: Biosynthesis of vancomycin group antibiotics - Leuconostoc lactis
KEGG pathway llf01055
Organism: Leuconostoc lactis (Prokaryotes > Bacteria > Bacilli > Leuconostoc)
The steps and any description are KEGG's general ones. This genome's genes are matched to them by orthology.
Class: Metabolism > Metabolism of terpenoids and polyketides

## Reactions
- dTDP-glucose => dTDP-4-oxo-6-deoxy-D-glucose. dTDP-glucose <=> dTDP-4-oxo-6-deoxy-D-glucose + H2O (R06513, EC 4.2.1.46). Catalysed by dTDP-glucose 4,6-dehydratase: BCR17_07870.
- dTDP-4-oxo-6-deoxy-D-glucose => dTDP-3,4-dioxo-2,6-dideoxy-D-glucose. dTDP-4-oxo-6-deoxy-D-glucose <=> dTDP-3,4-dioxo-2,6-dideoxy-D-glucose + H2O (R05518, EC 4.2.1.159). Catalysed by dTDP-4-dehydro-6-deoxy-alpha-D-glucopyranose 2,3-dehydratase: BCR17_06565.
